One subsystem of EMBL GEMs Colwellia agarivorans QM50, a genome-scale metabolic model of Colwellia agarivorans QM50: 15 reactions and 12 genes.
The model file names no subsystems; reactions are grouped by the subsystem or pathway that their identifiers have in BiGG, VMH, KEGG or MetaCyc, so a group may be only a fragment of its pathway.

reaction | equation | compartment | EC | gene rule | PMID
Adenosylhomocysteinase | S-Adenosyl-L-homocysteine + H2O ⇌ Adenosine + L-Homocysteine | cytosol | 3.3.1.1 | - | -
Methionine synthase | 5-Methyltetrahydrofolate + L-Homocysteine → H+ + L-Methionine + 5,6,7,8-Tetrahydrofolate | cytosol | 2.1.1.13 | WP_077339556.1 | -
Methionine adenosyltransferase | ATP + H2O + L-Methionine → S-Adenosyl-L-methionine + Phosphate + Diphosphate | cytosol | 2.5.1.6 | WP_077338229.1 | -
Methionine g lyase | H2O + L-Methionine → 2-Oxobutanoate + Ammonium + Methanethiol | cytosol | 4.4.1.11 | WP_077339510.1 | -
Methionine oxidation (spontaneous) | Hydrogen peroxide + L-Methionine → H2O + L-Methionine Sulfoxide | cytosol | - | none (spontaneous) | -
L-methionine-S-oxide reductase | L-Methionine Sulfoxide + Reduced thioredoxin → H2O + L-Methionine + Oxidized thioredoxin | cytosol | 1.8.4.14 | WP_076420224.1 or (WP_076416989.1 and WP_076420224.1) or (WP_076420224.1 and WP_077341334.1) | -
Methionine oxidation 2 (spontaneous) | Hydrogen peroxide + L-Methionine → H2O + L-methionine-R-sulfoxide | cytosol | - | none (spontaneous) | -
L-methionine-R-sulfoxide reductase | L-methionine-R-sulfoxide + Reduced thioredoxin → H2O + L-Methionine + Oxidized thioredoxin | cytosol | 1.8.4.14 | WP_077338595.1 or (WP_076416989.1 and WP_077338595.1) or (WP_077338595.1 and WP_077341334.1) | -
METS | 5-Methyltetrahydrofolate + L-Homocysteine → L-Methionine + 5,6,7,8-Tetrahydrofolate | cytosol | 2.1.1.13 | WP_077339556.1 | -
S-adenosylhomocysteine nucleosidase | S-Adenosyl-L-homocysteine + H2O → Adenine + S-Ribosyl-L-homocysteine | cytosol | 3.2.2.9 | WP_077341108.1 | -
Homoserine O trans acetylase | Acetyl-CoA + L-Homoserine ⇌ Coenzyme A + O Acetyl L homoserine | cytosol | 2.3.1.31 | WP_077339554.1 | -
O acetylhomoserine  thiol  lyase | Hydrogen sulfide + O Acetyl L homoserine → Acetate + H+ + L-Homocysteine | cytosol | 2.5.1.49 | WP_077342746.1 | -
Homoserine O-succinyltransferase | L-Homoserine + Succinyl-CoA → Coenzyme A + O-Succinyl-L-homoserine | cytosol | 2.3.1.46 | WP_077339554.1 | -
O-succinylhomoserine lyase (L-cysteine) | L-Cysteine + O-Succinyl-L-homoserine → L-Cystathionine + H+ + Succinate | cytosol | 2.5.1.48 | WP_077338894.1 | -
Cystathionine b-lyase | L-Cystathionine + H2O → L-Homocysteine + Ammonium + Pyruvate | cytosol | 4.4.1.8 | WP_077342754.1 | -

Subsystem: Methionine Metabolism